Glycine biosynthesis in Candidatus Methanomethylophilus alvi Mx1201

Class: Amino-acid biosynthesis. Proteins placed by automatic annotation (unreviewed entries).

Other members. Genes: glyA (MMALV_10170, M9SJS8)
